MapMan bin: Vesicle trafficking > ER export trafficking > protein cargo receptor activities > P24 GPI-anchor protein cargo receptor complex > component p24-beta
Species: Spirodela polyrhiza
Database: MapMan bin assignment (PLAZA 5.0)
Identifier: 22.1.2.1.1
Parent bin: Vesicle trafficking > ER export trafficking > protein cargo receptor activities > P24 GPI-anchor protein cargo receptor complex

Genes assigned to this bin (4):
Spipo0G0069300, Spipo12G0017500, Spipo2G0018500, Spipo3G0088600
